Phosphatidylethanolamine biosynthesis in Sphingobacterium siyangense

Class: Phospholipid metabolism. Proteins placed by automatic annotation (unreviewed entries).

Sub-pathway: phosphatidylethanolamine from CDP-diacylglycerol
Step 2 of 2: phosphatidylserine decarboxylase (EC 4.1.1.65). Genes: psd (BCY89_11830, A0A420FN33)
  a 1,2-diacyl-sn-glycero-3-phospho-L-serine + H(+) = a 1,2-diacyl-sn-glycero-3-phosphoethanolamine + CO2 [RHEA:20828]
